Molybdopterin biosynthesis in Zavarzinia aquatilis

Class: Cofactor biosynthesis. Proteins placed by automatic annotation (unreviewed entries).

Member: molybdopterin synthase (EC 2.8.1.12). Genes: DKG74_01725 (A0A317EKC9)
  2 [molybdopterin-synthase sulfur-carrier protein]-C-terminal-Gly-aminoethanethioate + cyclic pyranopterin phosphate + H2O = molybdopterin + 2 [molybdopterin-synthase sulfur-carrier protein]-C-terminal Gly-Gly + 2 H(+) [RHEA:26333]
Member: molybdopterin molybdotransferase (EC 2.10.1.1). Genes: DKG74_18775 (A0A317DUW2), DKG74_02490 (A0A317EG59)
  adenylyl-molybdopterin + molybdate = Mo-molybdopterin + AMP + H(+) [RHEA:35047]
Member: GTP 3',8-cyclase (EC 4.1.99.22). Genes: moaA (DKG74_00800, A0A317EEV8)
  GTP + AH2 + S-adenosyl-L-methionine = (8S)-3',8-cyclo-7,8-dihydroguanosine 5'-triphosphate + 5'-deoxyadenosine + L-methionine + A + H(+) [RHEA:49576]
Member: cyclic pyranopterin monophosphate synthase (EC 4.6.1.17). Genes: moaC (DKG74_02495, A0A317EIE3)
  (8S)-3',8-cyclo-7,8-dihydroguanosine 5'-triphosphate = cyclic pyranopterin phosphate + diphosphate [RHEA:49580]
Other members. Genes: moaD (DKG74_19130, A0A317DV22), moaB (DKG74_12675, A0A317E4J5)
